Organism: Setaria viridis
Source: MapMan bin assignment (PLAZA 5.0)

Genes assigned to this bin (1):
- LOC117845839 (uncharacterized LOC117845839)

MapMan bin: RNA processing > pre-mRNA splicing > U1/U2/U4/U5-associated Sm accessory ribonucleoprotein complex > component Sm-B
Identifier: 16.2.2.1
Parent bin: RNA processing > pre-mRNA splicing > U1/U2/U4/U5-associated Sm accessory ribonucleoprotein complex
